A KEGG organism pathway
Organism: Altererythrobacter sp. B11 (Prokaryotes > Bacteria > Alphaproteobacteria > Altererythrobacter)
Derived from the reference map by orthology, which does not show that the pathway is active here.

Reactions
- 1D-myo-Inositol 3-phosphate => myo-Inositol. 1D-myo-Inositol 3-phosphate + H2O <=> myo-Inositol + Orthophosphate (R01187, EC 3.1.3.25). Catalysed by myo-inositol-1(or 4)-monophosphatase: AEB_P0513, AEB_P1803.
- 1-Phosphatidyl-D-myo-inositol => Inositol 1-phosphate. 1-Phosphatidyl-D-myo-inositol + H2O <=> Inositol 1-phosphate + 1,2-Diacyl-sn-glycerol (R03332, EC 3.1.4.3). Catalysed by phospholipase C: AEB_P1101.
- Inositol 1-phosphate => myo-Inositol. Inositol 1-phosphate + H2O <=> myo-Inositol + Orthophosphate (R01185, EC 3.1.3.25). Catalysed by myo-inositol-1(or 4)-monophosphatase: AEB_P0513, AEB_P1803.
- 3-Oxopropanoate => Acetyl-CoA. 3-Oxopropanoate + CoA + NAD+ <=> Acetyl-CoA + CO2 + NADH + H+ (R00705, EC 1.2.1.18, 1.2.1.27). Catalysed by malonate-semialdehyde dehydrogenase (acetylating) / methylmalonate-semialdehyde dehydrogenase: AEB_P3134.
- 3-Oxopropanoate => Acetyl-CoA. 3-Oxopropanoate + CoA + NADP+ <=> Acetyl-CoA + CO2 + NADPH + H+ (R00706, EC 1.2.1.18). Catalysed by malonate-semialdehyde dehydrogenase (acetylating) / methylmalonate-semialdehyde dehydrogenase: AEB_P3134.
- Glycerone phosphate => D-Glyceraldehyde 3-phosphate. D-Glyceraldehyde 3-phosphate <=> Glycerone phosphate (R01015, EC 5.3.1.1). Catalysed by triosephosphate isomerase (TIM): AEB_P2174.
- myo-Inositol 4-phosphate => myo-Inositol. myo-Inositol 4-phosphate + H2O <=> myo-Inositol + Orthophosphate (R01186, EC 3.1.3.25). Catalysed by myo-inositol-1(or 4)-monophosphatase: AEB_P0513, AEB_P1803.
- Phytic acid => D-myo-Inositol 1,2,4,5,6-pentakisphosphate. Phytic acid + H2O <=> D-myo-Inositol 1,2,4,5,6-pentakisphosphate + Orthophosphate (R03371, EC 3.1.3.8). Catalysed by 3-phytase: AEB_P1165.
- D-Glucose 6-phosphate <=> 1D-myo-Inositol 3-phosphate (R07324, EC 5.5.1.4). Catalysed by myo-inositol-1-phosphate synthase: AEB_P1948.

The pathway described above: Inositol phosphate metabolism - Altererythrobacter sp. B11
KEGG pathway alb00562
Class: Metabolism > Carbohydrate metabolism
